Organism: Fulvimarina manganoxydans. Proteins placed by automatic annotation (unreviewed entries).

Other members. Genes: SAMN06297251_1212 (A0A1W2E5H7)

Pathway: urate degradation (purine metabolism) in Fulvimarina manganoxydans.
